TRERF1: predicted functional interactions
Reactome functional interaction network. Organism: Homo sapiens.

- TRERF1 has a predicted functional interaction (classifier score) with DNTTIP1 (0.89), ESRRG (0.91), GATA5 (0.89), HLF (0.89), MIDEAS (0.88), NANOG (0.91), SOX2 (0.91), SP7 (0.91).